XMP biosynthesis via de novo pathway in Geobacter sulfurreducens PCA

Class: Purine metabolism. Proteins placed by automatic annotation (unreviewed entries).

Sub-pathway: XMP from IMP
Step 1 of 1: IMP dehydrogenase (EC 1.1.1.205). Genes: guaB (GSU2195, Q74B47)
  IMP + NAD(+) + H2O = XMP + NADH + H(+) [RHEA:11708]
